superpathway of polyamine biosynthesis II

Organism: Mimulus guttatus
Source: MguttatusCyc enzyme list, placed on PMN pathways by enzyme name (computationally predicted pathway/genome database)

Identifier: POLYAMINSYN3-PWY
Synonyms: polyamn
Pathway class: Amide, Amidine, Amine, and Polyamine Biosynthesis
Sub-pathways: spermidine biosynthesis I; putrescine biosynthesis III; putrescine biosynthesis II
Evidence in the reference record: computational

Summary (from the reference record of this pathway):
The polyamines (the most common of which are putrescine, spermidine, and spermine) are a group of positively charged organic polycations that are involved in many biological processes, including binding to nucleic acids, stabilizing membranes, and stimulating several enzymes [PMID 3157043, 4873311, 1409623, 2185470]. While it is clear that polyamines are essential for normal cell growth, we still do not fully understand their specific molecular functions in vivo [PMID 3157043]. putrescine and spermidine are found in all life forms, and spermine is found mostly in eukaryotes. In plants, the biosynthesis of polyamines proceeds through N-carbamoylputrescine. The enzyme involved in reaction from N-carbamoylputrescine to putrescine has recently been described [PMID 12435743].

Reactions in order:
[putrescine biosynthesis II]
1. L-arginine + H+ => agmatine + CO2 (EC 4.1.1.19; ARGDECARBOX-RXN; location: periplasm (sensu Gram-negative Bacteria), cytosol)
   enzyme: arginine decarboxylase, biosynthetic, encoded by Migut.L01912, Migut.L00572, Migut.L00391, Migut.B00849, Migut.B00171, Migut.N01279
2. H2O + agmatine => ammonium + N-carbamoylputrescine (EC 3.5.3.12; AGMATINE-DEIMINASE-RXN)
   enzyme: agmatine deaminase, encoded by Migut.J01255
3. 2 H+ + N-carbamoylputrescine + H2O => putrescine + CO2 + ammonium (EC 3.5.1.53; N-CARBAMOYLPUTRESCINE-AMIDASE-RXN)
   enzyme: N-carbamoylputrescine amidohydrolase, encoded by Migut.N02484
[putrescine biosynthesis III]
4. H2O + L-arginine => urea + L-ornithine (EC 3.5.3.1; ARGINASE-RXN)
   enzyme: arginase, encoded by Migut.B01616
5. L-ornithine + H+ => putrescine + CO2 (EC 4.1.1.17; ORNDECARBOX-RXN)
   no enzyme is linked to this step in the database
[spermidine biosynthesis I]
6. S-adenosyl-L-methionine + H+ => S-adenosyl 3-(methylsulfanyl)propylamine + CO2 (EC 4.1.1.50; SAMDECARB-RXN)
   enzyme: S-adenosylmethionine decarboxylase, encoded by Migut.L01128, Migut.J01401, Migut.H00558, Migut.N00137
7. putrescine + S-adenosyl 3-(methylsulfanyl)propylamine => H+ + spermidine + S-methyl-5'-thioadenosine (EC 2.5.1.16; SPERMIDINESYN-RXN)
   enzyme: spermidine synthase, encoded by Migut.L01398, Migut.O00141, Migut.E00155, Migut.I00432
8. spermidine + S-adenosyl 3-(methylsulfanyl)propylamine => H+ + spermine + S-methyl-5'-thioadenosine (EC 2.5.1.22; SPERMINE-SYNTHASE-RXN)
   enzyme: spermine synthase, encoded by Migut.F00231

Genes (18): Migut.L01912, Migut.L00572, Migut.L00391, Migut.B00849, Migut.B00171, Migut.N01279, Migut.J01255, Migut.N02484, Migut.B01616, Migut.L01128, Migut.J01401, Migut.H00558, Migut.N00137, Migut.L01398, Migut.O00141, Migut.E00155, Migut.I00432, Migut.F00231
